Organism: Polynucleobacter asymbioticus QLW-P1DMWA-1. Proteins placed by automatic annotation (unreviewed entries).

Sub-pathway: 2-hydroxy-3-oxobutyl phosphate from D-ribulose 5-phosphate
Step 1 of 1: 3,4-dihydroxy-2-butanone-4-phosphate synthase (EC 4.1.99.12). Genes: ribB (Pnuc_0266, A4SVH3)
  D-ribulose 5-phosphate = (2S)-2-hydroxy-3-oxobutyl phosphate + formate + H(+) [RHEA:18457]

Sub-pathway: 5-amino-6-(D-ribitylamino)uracil from GTP
Step 2 of 4: diaminohydroxyphosphoribosylaminopyrimidine deaminase (EC 3.5.4.26); 5-amino-6-(5-phosphoribosylamino)uracil reductase (EC 1.1.1.193). Genes: Pnuc_0270 (A4SVH7)
  2,5-diamino-6-hydroxy-4-(5-phosphoribosylamino)-pyrimidine + H2O + H(+) = 5-amino-6-(5-phospho-D-ribosylamino)uracil + NH4(+) [RHEA:21868]
  5-amino-6-(5-phospho-D-ribitylamino)uracil + NADP(+) = 5-amino-6-(5-phospho-D-ribosylamino)uracil + NADPH + H(+) [RHEA:17845]

Pathway: riboflavin biosynthesis (cofactor biosynthesis) in Polynucleobacter asymbioticus QLW-P1DMWA-1.
